Pectin degradation in Leucosporidium creatinivorum

Class: Glycan metabolism. Proteins placed by automatic annotation (unreviewed entries).

Sub-pathway: 2-dehydro-3-deoxy-D-gluconate from pectin
Step 1 of 5: pectinesterase (EC 3.1.1.11). Genes: BCR35DRAFT_265794 (A0A1Y2FD12)
  [(1->4)-alpha-D-galacturonosyl methyl ester](n) + n H2O = [(1->4)-alpha-D-galacturonosyl](n) + n methanol + n H(+) [RHEA:22380]

Not placed at a step:
Other members. Genes: BCR35DRAFT_260805 (A0A1Y2G2K1)
